EMBL GEMs Nitrosospira briensis Nsp8: Glycine and Serine Metabolism
Organism: Nitrosospira briensis Nsp8
7 reactions and 10 genes.
The model file names no subsystems; reactions are grouped by the subsystem or pathway that their identifiers have in BiGG, VMH, KEGG or MetaCyc, so a group may be only a fragment of its pathway.

1. Glycerate kinase (GLYCK2), EC 2.7.1.31
   ATP + (R)-Glycerate => D-Glycerate 2-phosphate + ADP + H+  (cytosol)
   Genes: WP_074797322.1

2. Phosphoglycerate dehydrogenase (PGCD), EC 1.1.1.95
   3-Phospho-D-glycerate + NAD+ => 3-Phosphohydroxypyruvate + H+ + NADH  (cytosol)
   Genes: WP_074796142.1 or WP_074797829.1

3. Phosphoserine transaminase (PSERT), EC 2.6.1.52
   3-Phosphohydroxypyruvate + L-Glutamate => 2-Oxoglutarate + O-Phospho-L-serine  (cytosol)
   Genes: WP_074797921.1

4. Phosphoserine phosphatase (L-serine) (PSP_L), EC 3.1.3.3
   H2O + O-Phospho-L-serine => Phosphate + L-Serine  (cytosol)
   Genes: WP_074795822.1 or WP_074796386.1

5. Glycine hydroxymethyltransferase, reversible (GHMT2r), EC 2.1.2.1
   L-Serine + 5,6,7,8-Tetrahydrofolate <=> Glycine + H2O + 5,10-Methylenetetrahydrofolate  (cytosol)
   Genes: WP_074798150.1

6. Glycine C-acetyltransferase (GLYAT), EC 2.3.1.37
   Acetyl-CoA + Glycine <=> L-2-Amino-3-oxobutanoate + CoA  (cytosol)
   Genes: WP_074796665.1

7. L-serine deaminase (SERD_L), EC 4.3.1.19
   L-Serine => Ammonium + Pyruvate  (cytosol)
   Genes: WP_074794968.1 or WP_074796124.1